Lysine biosynthesis in Amphritea atlantica DSM 18887
Subsystem of EMBL GEMs Amphritea atlantica DSM 18887, a genome-scale metabolic model of Amphritea atlantica DSM 18887. It holds 3 reactions and 2 genes.
The model file names no subsystems; reactions are grouped by the subsystem or pathway that their identifiers have in BiGG, VMH, KEGG or MetaCyc, so a group may be only a fragment of its pathway.

reaction | equation | compartment | EC | gene rule | PMID
THPAT: L-2,3,4,5-tetrahydrodipicolinate N2-acetyltransferase | Acetyl-CoA + H2O + 2,3,4,5-Tetrahydrodipicolinate → Coenzyme A + N-Acetyl-L-2-amino-6-oxopimelate | cytosol | 2.3.1.89 | WP_091360568.1 | -
ADAPAT: E N-acetyl-L,L-diaminopimelate aminotransferase | L-Glutamate + N-Acetyl-L-2-amino-6-oxopimelate ⇌ 2-Oxoglutarate + N6-Acetyl-LL-2,6-diaminoheptanedioate | cytosol | 2.6.1.- | WP_091357486.1 | -
DAPDA: N-acetyl-L,L-diaminopimelate deacetylase | H2O + N6-Acetyl-LL-2,6-diaminoheptanedioate ⇌ LL-2,6-Diaminoheptanedioate + Acetate | cytosol | 3.5.1.47 | - | -